Organism: Solanum lycopersicum
Source: MapMan bin assignment (PLAZA 5.0)

Genes assigned to this bin (3):
- LOC101265415 (ornithine decarboxylase-like)
- ODC (ornithine decarboxylase)
- LOC101255673 (ornithine decarboxylase-like)

MapMan bin: Polyamine metabolism > putrescine biosynthesis > cytosolic pathway > ornithine decarboxylase
Identifier: 8.1.2.1
Parent bin: Polyamine metabolism > putrescine biosynthesis > cytosolic pathway
